Organism: Patagioenas fasciata monilis. Proteins placed by automatic annotation (unreviewed entries).

Member: 4-hydroxybenzoate polyprenyltransferase (EC 2.5.1.39). Genes: UBIAD1 (AV530_011333, A0A1V4KP18)
  menadiol + (2E,6E,10E)-geranylgeranyl diphosphate = menaquinol-4 + diphosphate [RHEA:74083]
  all-trans-decaprenyl diphosphate + 4-hydroxybenzoate = 4-hydroxy-3-(all-trans-decaprenyl)benzoate + diphosphate [RHEA:44564]

Pathway: menaquinone biosynthesis (quinol/quinone metabolism) in Patagioenas fasciata monilis.
